One subsystem of Path2Models BMID000000141967, a genome-scale metabolic model of Aedes aegypti: 2 reactions and 4 genes.
The model assigns no subsystems; reactions are grouped by the KEGG pathway of their KEGG reaction, so a group may be only a fragment of its pathway. Arrows are two-way because the pipeline did not curate directions.

1. CMP-2-aminoethylphosphonate:1,2-diacylglycerol ethanolaminephosphotransferase, EC 2.7.8.1
   H(+) + CMP + Diacylglyceryl-2-aminoethylphosphonate <=> 1,2-diacyl-sn-glycerol + CMP-2-aminoethylphosphonate  (intracellular)
   Genes: AaeL_AAEL001472 or AaeL_AAEL006667 or AaeL_AAEL014395

2. CTP:ethanolamine-phosphate cytidylyltransferase, EC 2.7.7.14
   H(+) + diphosphate(3-) + CMP-2-aminoethylphosphonate <=> (2-aminoethyl)phosphonic acid zwitterion + CTP(3-)  (intracellular)
   Genes: AaeL_AAEL005651

Subsystem: Phosphonate and phosphinate metabolism